A KEGG organism pathway
Organism: Vitreoscilla massiliensis (Prokaryotes > Bacteria > Betaproteobacteria > Vitreoscilla)
Derived from the reference map by orthology, which does not show that the pathway is active here.
Only part of this genome's gene assignments is listed here.

[Reactions]
* 1D-myo-Inositol 3-phosphate => myo-Inositol. 1D-myo-Inositol 3-phosphate + H2O <=> myo-Inositol + Orthophosphate (R01187, EC 3.1.3.25). Catalysed by myo-inositol-1(or 4)-monophosphatase: LVJ82_08960, LVJ82_13125.
* Inositol 1-phosphate => myo-Inositol. Inositol 1-phosphate + H2O <=> myo-Inositol + Orthophosphate (R01185, EC 3.1.3.25). Catalysed by myo-inositol-1(or 4)-monophosphatase: LVJ82_08960, LVJ82_13125.
* 3-Oxopropanoate => Acetyl-CoA. 3-Oxopropanoate + CoA + NAD+ <=> Acetyl-CoA + CO2 + NADH + H+ (R00705, EC 1.2.1.18, 1.2.1.27). Catalysed by malonate-semialdehyde dehydrogenase (acetylating) / methylmalonate-semialdehyde dehydrogenase: LVJ82_14905.
* 3-Oxopropanoate => Acetyl-CoA. 3-Oxopropanoate + CoA + NADP+ <=> Acetyl-CoA + CO2 + NADPH + H+ (R00706, EC 1.2.1.18). Catalysed by malonate-semialdehyde dehydrogenase (acetylating) / methylmalonate-semialdehyde dehydrogenase: LVJ82_14905.
* Glycerone phosphate => D-Glyceraldehyde 3-phosphate. D-Glyceraldehyde 3-phosphate <=> Glycerone phosphate (R01015, EC 5.3.1.1). Catalysed by triosephosphate isomerase (TIM): tpiA (LVJ82_10080).
* myo-Inositol 4-phosphate => myo-Inositol. myo-Inositol 4-phosphate + H2O <=> myo-Inositol + Orthophosphate (R01186, EC 3.1.3.25). Catalysed by myo-inositol-1(or 4)-monophosphatase: LVJ82_08960, LVJ82_13125.

The pathway described above: Inositol phosphate metabolism - Vitreoscilla massiliensis
KEGG pathway vms00562
Class: Metabolism > Carbohydrate metabolism
